# Lysine degradation - Mycolicibacterium diernhoferi
KEGG pathway mdf00310
Organism: Mycolicibacterium diernhoferi (Prokaryotes > Bacteria > Actinomycetota > Mycolicibacterium)
Genes are placed on KEGG's reference pathway by orthology. The organism may not use every step.
Class: Metabolism > Amino acid metabolism

Reactions
  5-Aminopentanoate <=> 5-Oxopentanoate. 5-Aminopentanoate + 2-Oxoglutarate <=> 5-Oxopentanoate + L-Glutamate (R02274, EC 2.6.1.48). Catalysed by 4-aminobutyrate aminotransferase / (S)-3-amino-2-methylpropionate transaminase / 5-aminovalerate transaminase: gabT (K0O62_02295), gabT (K0O62_12890).
  5-Oxopentanoate <=> Glutarate. 5-Oxopentanoate + NAD+ + H2O <=> Glutarate + NADH + H+ (R02401, EC 1.2.1.20). Catalysed by succinate-semialdehyde dehydrogenase / glutarate-semialdehyde dehydrogenase: K0O62_00570, K0O62_02290, K0O62_08630, K0O62_23710.
  Crotonoyl-CoA => (S)-3-Hydroxybutanoyl-CoA. (S)-3-Hydroxybutanoyl-CoA <=> Crotonoyl-CoA + H2O (R03026, EC 4.2.1.17). Catalysed by enoyl-CoA hydratase: K0O62_05765, K0O62_10455, K0O62_13715, K0O62_19980, K0O62_22810; 3-hydroxyacyl-CoA dehydrogenase / enoyl-CoA hydratase / 3-hydroxybutyryl-CoA epimerase: K0O62_05025, K0O62_24485.
  (S)-3-Hydroxybutanoyl-CoA <=> Acetoacetyl-CoA. (S)-3-Hydroxybutanoyl-CoA + NAD+ <=> Acetoacetyl-CoA + NADH + H+ (R01975, EC 1.1.1.35). Catalysed by 3-hydroxyacyl-CoA dehydrogenase / enoyl-CoA hydratase / 3-hydroxybutyryl-CoA epimerase: K0O62_05025, K0O62_24485.
  Acetoacetyl-CoA => Acetyl-CoA. 2 Acetyl-CoA <=> CoA + Acetoacetyl-CoA (R00238, EC 2.3.1.9). Catalysed by acetyl-CoA C-acetyltransferase: K0O62_02005, K0O62_05030, K0O62_09700, K0O62_09795, K0O62_16075, K0O62_21040, K0O62_22785, K0O62_23660, K0O62_24060, K0O62_24490, K0O62_25350, K0O62_27310.
  L-2-Aminoadipate 6-semialdehyde <=> L-2-Aminoadipate (R13037). Catalysed by L-aminoadipate-semialdehyde dehydrogenase: K0O62_07655.
  Enzyme N6-(dihydrolipoyl)lysine => Enzyme N6-(lipoyl)lysine. Enzyme N6-(dihydrolipoyl)lysine + NAD+ <=> Enzyme N6-(lipoyl)lysine + NADH + H+ (R07618, EC 1.8.1.4). Catalysed by dihydrolipoyl dehydrogenase: lpdA (K0O62_03325), lpdA (K0O62_04120).
  4-Trimethylammoniobutanal => 4-Trimethylammoniobutanoate. 4-Trimethylammoniobutanal + NAD+ + H2O <=> 4-Trimethylammoniobutanoate + NADH + H+ (R03283, EC 1.2.1.3). Catalysed by aldehyde dehydrogenase (NAD+): K0O62_01210, K0O62_01915, K0O62_05635, K0O62_06800, K0O62_08225, K0O62_09855, K0O62_11205, K0O62_11505, K0O62_15880, K0O62_16080, K0O62_18985, K0O62_20445, K0O62_21545, K0O62_25055, K0O62_27350, K0O62_28330.

Compounds on the reference map, across all species
Acetyl-CoA; 2-Oxoglutarate; Glycine; Succinate; L-Lysine; Thiamin diphosphate; Butanoyl-CoA; Acetoacetate; 2-Oxoadipate; Acetoacetyl-CoA; L-Pipecolate; 5-Aminopentanoate; N6-(L-1,3-Dicarboxypropyl)-L-lysine; (S)-2,3,4,5-Tetrahydropyridine-2-carboxylate; Carnitine; Glutarate; Glutaryl-CoA; D-Lysine; Crotonoyl-CoA; L-2-Aminoadipate; 5-Aminopentanamide; (R)-2-Hydroxyglutarate; (3S)-3,6-Diaminohexanoate; (S)-3-Hydroxybutanoyl-CoA; 4-Trimethylammoniobutanal; 4-Trimethylammoniobutanoate; (3S,5S)-3,5-Diaminohexanoate; Procollagen 5-hydroxy-L-lysine; (3S)-3-Hydroxy-N6,N6,N6-trimethyl-L-lysine; Cadaverine; Protein lysine; N6-Acetyl-L-lysine; 5-Acetamidopentanoate; (S)-2-Hydroxyglutarate; 6-Amino-2-oxohexanoate; 5-Oxopentanoate; 5-Phosphooxy-L-lysine; (S)-5-Amino-3-oxohexanoic acid; N6,N6,N6-Trimethyl-L-lysine; D-Lysopine; L-2-Aminoadipate 6-semialdehyde; Delta1-Piperideine-2-carboxylate; 5-(D-Galactosyloxy)-L-lysine-procollagen; (2R,5S)-2,5-Diaminohexanoate; L-3-Aminobutyryl-CoA; Protein N6-methyl-L-lysine; Protein N6,N6-dimethyl-L-lysine; Protein N6,N6,N6-trimethyl-L-lysine; 6-Acetamido-2-oxohexanoate; 2-Amino-5-oxohexanoate; [Dihydrolipoyllysine-residue succinyltransferase] S-glutaryldihydrolipoyllysine; 5-Aminopentanal; Enzyme N6-(lipoyl)lysine; Enzyme N6-(dihydrolipoyl)lysine; L-Hydroxylysine; 4-Carboxy-1-hydroxybutyryl-ThPP

Related pathways
  Citrate cycle (TCA cycle); Lysine biosynthesis; Biotin metabolism
